Pathway: Sphingolipid metabolism - Secundilactobacillus paracollinoides
KEGG pathway lpd00600
Organism: Secundilactobacillus paracollinoides (Prokaryotes > Bacteria > Bacilli > Secundilactobacillus)
The steps and any description are KEGG's general ones. This genome's genes are matched to them by orthology.
Class: Metabolism > Lipid metabolism

Reactions:
* Digalactosylceramide => Galactosylceramide. Digalactosylceramide + H2O <=> Galactosylceramide + D-Galactose (R04019, EC 3.2.1.22). Catalysed by alpha-galactosidase: AYR62_00445, AYR62_01935.
* Lactosylceramide => Glucosylceramide. Lactosylceramide + H2O <=> Glucosylceramide + D-Galactose (R03355, EC 3.2.1.23). Catalysed by beta-galactosidase: AYR62_01820, AYR62_01825.
* alpha-D-Galactosyl-(1->4)-beta-D-galactosyl-(1->4)-beta-D-glucosyl-(1<->1)-ceramide => Lactosylceramide. alpha-D-Galactosyl-(1->4)-beta-D-galactosyl-(1->4)-beta-D-glucosyl-(1<->1)-ceramide + H2O <=> D-Galactose + Lactosylceramide (R03618, EC 3.2.1.22). Catalysed by alpha-galactosidase: AYR62_00445, AYR62_01935.
